MapMan bin: Chromatin organisation > histone chaperone activities > FACT histone chaperone complex
Species: Avicennia marina
Database: MapMan bin assignment (PLAZA 5.0)
Identifier: 12.2.2
Parent bin: Chromatin organisation > histone chaperone activities
Child terms with annotated genes: Chromatin organisation > histone chaperone activities > FACT histone chaperone complex > component SPT16 (3); Chromatin organisation > histone chaperone activities > FACT histone chaperone complex > component SSRP (2)

Chromatin organisation > histone chaperone activities > FACT histone chaperone complex > component SPT16 (3):
- MSTRG.16417
- MSTRG.5160
- MSTRG.27916

Chromatin organisation > histone chaperone activities > FACT histone chaperone complex > component SSRP (2):
MSTRG.3316, MSTRG.3218
